Fatty acid and lipid metabolism

Organism: Ostreococcus lucimarinus
Source: Plant Reactome R-OLU-3906998; GO: lipid metabolic process (GO:0006629)

Inferred computationally, by protein orthology, from the curated rice pathway; names of forms and residue numbers follow that pathway's proteins.

Part of: Metabolism and regulation
Contains the pathways:
- Cholesterol biosynthesis I
- Cholesterol biosynthesis II (via 24,25-dihydrolanosterol)
- Cholesterol biosynthesis III (via desmosterol)
- Glycolipid desaturation
- Cardiolipin biosynthesis
- Phospholipid biosynthesis I
- Sphingolipid metabolism

Members (sub-pathways included) (14): OSTLU_17414, OSTLU_18582, OSTLU_24150, OSTLU_30392, OSTLU_31144, OSTLU_32481, OSTLU_32744, OSTLU_3295, OSTLU_39077, OSTLU_40144, OSTLU_40179, OSTLU_51690, OSTLU_5256, SgpL